Organism: Allium sativum
Source: MapMan bin assignment (PLAZA 5.0)

Genes assigned to this bin (2):
- Asa1G03027
- Asa4G03482

MapMan bin: Protein biosynthesis > ribosome biogenesis > large ribosomal subunit (LSU) > LSU processome > pre-60S ribosomal subunit nuclear assembly > assembly factor (NSA1)
Identifier: 17.1.2.2.1.3
Parent bin: Protein biosynthesis > ribosome biogenesis > large ribosomal subunit (LSU) > LSU processome > pre-60S ribosomal subunit nuclear assembly
